MapMan bin: External stimuli response > pathogen > defense mechanisms > defensin activities
Species: Miscanthus sinensis
Database: MapMan bin assignment (PLAZA 5.0)
Identifier: 26.9.3.2
Parent bin: External stimuli response > pathogen > defense mechanisms
Child terms with annotated genes: External stimuli response > pathogen > defense mechanisms > defensin activities > defensin (PDF2) (24); External stimuli response > pathogen > defense mechanisms > defensin activities > defensin (PDF3) (5)

External stimuli response > pathogen > defense mechanisms > defensin activities > defensin (PDF2) (24):
Misin02G503200, Misin03G067700, Misin03G068000, Misin03G068100, Misin03G068200, Misin03G068300, Misin04G089000, Misin04G089100, Misin04G089300, Misin07G137600, Misin07G159200, Misin07G159300, Misin08G208300, Misin08G208600, Misin08G208800, Misin08G208900, Misin08G209100, Misin08G209200, Misin11G023300, Misin12G029700, Misin12G030000, Misin12G152400, Misin13G050800, MisinT461500

External stimuli response > pathogen > defense mechanisms > defensin activities > defensin (PDF3) (5):
- Misin07G509300
- Misin07G509400
- Misin07G509700
- Misin08G290700
- Misin08G293400
